Organism: Drosophila persimilis. Proteins placed by automatic annotation (unreviewed entries).

Sub-pathway: UDP-alpha-D-glucuronate from UDP-alpha-D-glucose
Step 1 of 1: UDP-glucose 6-dehydrogenase (EC 1.1.1.22). Genes: Dper\GL15063 (Dper_GL15063, B4HAY3)
  UDP-alpha-D-glucose + 2 NAD(+) + H2O = UDP-alpha-D-glucuronate + 2 NADH + 3 H(+) [RHEA:23596]

Pathway: UDP-alpha-D-glucuronate biosynthesis (nucleotide-sugar biosynthesis) in Drosophila persimilis.
